A KEGG organism pathway
Organism: Acinetobacter suaedae (Prokaryotes > Bacteria > other Gammaproteobacteria > Acinetobacter)
Derived from the reference map by orthology, which does not show that the pathway is active here.
Only part of this genome's gene assignments is listed here.

Reaction sequence 1 (genes listed for only part of it):
1) D-Ribulose 5-phosphate <=> D-Arabinose 5-phosphate. Reaction R01530.
2) D-Arabinose 5-phosphate => 3-Deoxy-D-manno-octulosonate 8-phosphate. 3-Deoxy-D-manno-octulosonate 8-phosphate + Orthophosphate <=> Phosphoenolpyruvate + D-Arabinose 5-phosphate + H2O (R03254, EC 2.5.1.55). Catalysed by 2-dehydro-3-deoxyphosphooctonate aldolase (KDO 8-P synthase): kdsA (F2A31_07525).
3) 3-Deoxy-D-manno-octulosonate 8-phosphate => 3-Deoxy-D-manno-octulosonate. Reaction R03350.
4) 3-Deoxy-D-manno-octulosonate => CMP-3-deoxy-D-manno-octulosonate. CTP + 3-Deoxy-D-manno-octulosonate <=> Diphosphate + CMP-3-deoxy-D-manno-octulosonate (R03351, EC 2.7.7.38). Catalysed by 3-deoxy-manno-octulosonate cytidylyltransferase (CMP-KDO synthetase): kdsB (F2A31_07120).

Reaction sequence 2 (genes listed for only part of it):
1) UDP-N-acetyl-alpha-D-glucosamine => UDP-N-acetyl-2-amino-2-deoxy-D-glucuronate. UDP-N-acetyl-alpha-D-glucosamine + 2 NAD+ + H2O <=> UDP-N-acetyl-2-amino-2-deoxy-D-glucuronate + 2 NADH + 2 H+ (R00421, EC 1.1.1.136). Catalysed by UDP-N-acetyl-D-glucosamine/UDP-N-acetyl-D-galactosamine dehydrogenase: tviB (F2A31_15340).
2) UDP-N-acetyl-2-amino-2-deoxy-D-glucuronate <=> UDP-N-acetyl-D-galactosaminuronic acid. Reaction R08706.
3) From the substrate of step 1: UDP-N-acetyl-alpha-D-glucosamine => UDP-N-acetyl-D-galactosamine. Reaction R00418.
4) UDP-N-acetyl-D-galactosamine => UDP-N-acetyl-D-galactosaminuronic acid. UDP-N-acetyl-D-galactosamine + 2 NAD+ + H2O <=> UDP-N-acetyl-D-galactosaminuronic acid + 2 NADH + 2 H+ (R06894, EC 1.1.1.-). Catalysed by UDP-N-acetyl-D-glucosamine/UDP-N-acetyl-D-galactosamine dehydrogenase: tviB.

Further reactions:
* UDP-2-acetamido-2-deoxy-alpha-D-ribo-hex-3-uluronate => UDP-2-acetamido-3-amino-2,3-dideoxy-alpha-D-glucuronate. UDP-2-acetamido-2-deoxy-alpha-D-ribo-hex-3-uluronate + L-Glutamate <=> UDP-2-acetamido-3-amino-2,3-dideoxy-alpha-D-glucuronate + 2-Oxoglutarate (R10141, EC 2.6.1.98). Catalysed by UDP-2-acetamido-2-deoxy-ribo-hexuluronate aminotransferase: F2A31_15325.
* D-Glucose 1-phosphate <=> UDP-glucose. UTP + D-Glucose 1-phosphate <=> Diphosphate + UDP-glucose (R00289, EC 2.7.7.9). Catalysed by UTP--glucose-1-phosphate uridylyltransferase: galU (F2A31_15250).
* N-Acetyl-alpha-D-glucosamine 1-phosphate => UDP-N-acetyl-alpha-D-glucosamine. UTP + N-Acetyl-alpha-D-glucosamine 1-phosphate <=> Diphosphate + UDP-N-acetyl-alpha-D-glucosamine (R00416, EC 2.7.7.23). Catalysed by bifunctional UDP-N-acetylglucosamine pyrophosphorylase / glucosamine-1-phosphate N-acetyltransferase: glmU (F2A31_00335).

This pathway is O-Antigen nucleotide sugar biosynthesis - Acinetobacter suaedae.
KEGG pathway asue00541
Class: Metabolism > Glycan biosynthesis and metabolism

Modules complete in this genome:
* CMP-KDO biosynthesis, ribulose-5P => CMP-KDO (M00063)
